Menaquinone biosynthesis in Actinoplanes utahensis

Class: Quinol/quinone metabolism. Proteins placed by automatic annotation (unreviewed entries).

Sub-pathway: menaquinol from 1,4-dihydroxy-2-naphthoate
Step 2 of 2: demethylmenaquinone methyltransferase (EC 2.1.1.163). Genes: menG (MB27_04975, A0A0A6XEL7)
  a 2-demethylmenaquinol + S-adenosyl-L-methionine = a menaquinol + S-adenosyl-L-homocysteine + H(+) [RHEA:42640]

Not placed at a step:
Member: futalosine hydrolase (EC 3.2.2.26). Genes: mqnB (MB27_04440, A0A0A6UVM7)
  futalosine + H2O = dehypoxanthine futalosine + hypoxanthine [RHEA:25904]
Member: aminodeoxyfutalosine synthase (EC 2.5.1.120). Genes: mqnE (MB27_05090, A0A0A6XEP0)
  3-[(1-carboxyvinyl)-oxy]benzoate + S-adenosyl-L-methionine + H2O = 6-amino-6-deoxyfutalosine + hydrogencarbonate + L-methionine + H(+) [RHEA:33075]
Member: cyclic dehypoxanthinyl futalosine synthase (EC 1.21.98.1). Genes: mqnC (MB27_04980, A0A0A6UUA6)
  dehypoxanthine futalosine + S-adenosyl-L-methionine = cyclic dehypoxanthinylfutalosinate + 5'-deoxyadenosine + L-methionine + H(+) [RHEA:33083]
Member: 5,8-dihydroxy-2-naphthoate synthase (EC 4.1.99.29). Genes: mqnD (MB27_04470, A0A0A6UQR1)
  cyclic dehypoxanthinylfutalosinate = 1,4-dihydroxy-6-naphthoate + dihydroxyacetone [RHEA:33087]
Member: chorismate dehydratase (EC 4.2.1.151). Genes: mqnA (MB27_05005, A0A0A6UUB2)
  chorismate = 3-[(1-carboxyvinyl)-oxy]benzoate + H2O [RHEA:40051]
Other members. Genes: MB27_08070 (A0A0A6URH7)
